A KEGG organism pathway
Organism: Jannaschia sp. CCS1 (Prokaryotes > Bacteria > Alphaproteobacteria > Jannaschia)
Derived from the reference map by orthology, which does not show that the pathway is active here.

[Reactions]
3-Hydroxy-3-(4-methylpent-3-en-1-yl)glutaryl-CoA => 7-Methyl-3-oxo-6-octenoyl-CoA. 3-Hydroxy-3-(4-methylpent-3-en-1-yl)glutaryl-CoA <=> 7-Methyl-3-oxo-6-octenoyl-CoA + Acetate (R08090, EC 4.1.3.4). Catalysed by hydroxymethylglutaryl-CoA lyase: Jann_1149, Jann_3783.
(2E)-5-Methylhexa-2,4-dienoyl-CoA => 3-Hydroxy-5-methylhex-4-enoyl-CoA. (2E)-5-Methylhexa-2,4-dienoyl-CoA + H2O <=> 3-Hydroxy-5-methylhex-4-enoyl-CoA (R08093, EC 4.2.1.17). Catalysed by 3-hydroxyacyl-CoA dehydrogenase / enoyl-CoA hydratase / 3-hydroxybutyryl-CoA epimerase: Jann_2977.
3-Hydroxy-5-methylhex-4-enoyl-CoA => 5-Methyl-3-oxo-4-hexenoyl-CoA. 3-Hydroxy-5-methylhex-4-enoyl-CoA + NAD+ <=> 5-Methyl-3-oxo-4-hexenoyl-CoA + NADH + H+ (R08094, EC 1.1.1.35). Catalysed by 3-hydroxyacyl-CoA dehydrogenase / enoyl-CoA hydratase / 3-hydroxybutyryl-CoA epimerase: Jann_2977.
cis-2-Methyl-5-isopropylhexa-2,5-dienoyl-CoA => 3-Hydroxy-2,6-dimethyl-5-methylene-heptanoyl-CoA. cis-2-Methyl-5-isopropylhexa-2,5-dienoyl-CoA + H2O <=> 3-Hydroxy-2,6-dimethyl-5-methylene-heptanoyl-CoA (R06411, EC 4.2.1.17). Catalysed by 3-hydroxyacyl-CoA dehydrogenase / enoyl-CoA hydratase / 3-hydroxybutyryl-CoA epimerase: Jann_2977.
trans-2-Methyl-5-isopropylhexa-2,5-dienoyl-CoA => 3-Hydroxy-2,6-dimethyl-5-methylene-heptanoyl-CoA. trans-2-Methyl-5-isopropylhexa-2,5-dienoyl-CoA + H2O <=> 3-Hydroxy-2,6-dimethyl-5-methylene-heptanoyl-CoA (R06412, EC 4.2.1.17). Catalysed by 3-hydroxyacyl-CoA dehydrogenase / enoyl-CoA hydratase / 3-hydroxybutyryl-CoA epimerase: Jann_2977.

Name of this pathway: Pinene, camphor and geraniol degradation - Jannaschia sp. CCS1
KEGG pathway jan00907
Class: Metabolism > Metabolism of terpenoids and polyketides
